EMBL GEMs Nocardia otitidiscaviarum NBRC 14405: Redox Metabolism
Organism: Nocardia otitidiscaviarum NBRC 14405
7 reactions and 10 genes.
The model file names no subsystems; reactions are grouped by the subsystem or pathway that their identifiers have in BiGG, VMH, KEGG or MetaCyc, so a group may be only a fragment of its pathway.

1. BMNMSHS
   Mycothiol (reduced) + Bimane => 2 H+ + Bimane conjugated mycothiol (mtb)  (cytosol)

2. Cys-1D-myo-inositol 2-deoxy-D-glucopyranoside synthase
   ATP + L-Cysteine + 1D-myo-inositol 2-deoxy-D-glucopyranoside => AMP + 2 H+ + Diphosphate + Cys-1D-myo-inositol 2-deoxy-D-glucopyranoside  (cytosol)
   Genes: WP_039814342.1

3. CYTBD2
   2 H+ [cytosol] + Menaquinol 8 [cytosol] + 0.5 O2 [cytosol] => H2O [cytosol] + Menaquinone 8 [cytosol] + 2 H+ [extracellular space]
   Genes: WP_039809289.1 and cydB [WP_039809291_1] and WP_039809293.1 and WP_063821428.1

4. Peroxidase (multiple substrates), EC 1.11.1.7
   Hydrogen peroxide + Methanol => Formaldehyde + 2 H2O  (cytosol)
   Genes: WP_039818622.1

5. Aldehyde dehydrogenase  formaldehyde  NAD, EC 1.2.1.46
   Formaldehyde + H2O + NAD+ => Formate + 2 H+ + NADH  (cytosol)
   Genes: WP_039817667.1 or WP_039818058.1 or WP_039818513.1

6. FORMCOAL
   ATP + CoA + Formate => AMP + Formyl-CoA + Diphosphate  (cytosol)

7. Formyl coa hydrolase, EC 3.1.2.10
   Formyl-CoA + H2O => CoA + Formate + H+  (cytosol)
   Genes: FOH10_RS17930 [WP_029924251_1]

Genes: WP_039817667.1, WP_039818058.1, WP_039818513.1, WP_039814342.1, WP_039809289.1, cydB, WP_039809293.1, WP_063821428.1, FOH10_RS17930, WP_039818622.1